Organism: Eucalyptus grandis
Source: MapMan bin assignment (PLAZA 5.0)

Genes assigned to this bin (1):
- LOC104421002 (phosphoglucan phosphatase LSF2, chloroplastic)

MapMan bin: Carbohydrate metabolism > starch metabolism > degradation > dephosphorylation > phosphoglucan phosphatase (LSF2)
Identifier: 3.2.3.2.2
Parent bin: Carbohydrate metabolism > starch metabolism > degradation > dephosphorylation
